MapMan bin: Cell wall organisation > hemicellulose > xyloglucan > modification and degradation > alpha-L-fucosidase (FXG)
Species: Citrus clementina
Database: MapMan bin assignment (PLAZA 5.0)
Identifier: 21.2.1.2.7
Parent bin: Cell wall organisation > hemicellulose > xyloglucan > modification and degradation

Genes assigned to this bin (4):
LOC18042413, Ciclev10001712m.g, Ciclev10031753m.g, LOC18044440
